Dimethylallyl diphosphate biosynthesis in Pseudaminobacter salicylatoxidans

Class: Isoprenoid biosynthesis. Proteins placed by automatic annotation (unreviewed entries).

Sub-pathway: dimethylallyl diphosphate from (2E)-4-hydroxy-3-methylbutenyl diphosphate
Step 1 of 1: 4-hydroxy-3-methylbut-2-enyl diphosphate reductase (EC 1.17.7.4). Genes: ispH (C7441_103276, A0A316C7D0)
  dimethylallyl diphosphate + 2 oxidized [2Fe-2S]-[ferredoxin] + H2O = (2E)-4-hydroxy-3-methylbut-2-enyl diphosphate + 2 reduced [2Fe-2S]-[ferredoxin] + 2 H(+) [RHEA:24825]
  isopentenyl diphosphate + 2 oxidized [2Fe-2S]-[ferredoxin] + H2O = (2E)-4-hydroxy-3-methylbut-2-enyl diphosphate + 2 reduced [2Fe-2S]-[ferredoxin] + 2 H(+) [RHEA:24488]
